One subsystem of AGORA2 Trueperella pyogenes MS249, a genome-scale metabolic model of Trueperella pyogenes MS249, version 2.01: 142 reactions and 107 genes.

- ATP + H2O -> ADP + H+ + phosphate in the cytosol. Demand for ATP, Cytosolic, no gene assigned.
- -> DNA replication in the cytosol. DNA replication, encoded by (g.215043.CDS.245 or g.215043.CDS.457) and g.215043.CDS.1352 and g.215043.CDS.1665 and g.215043.CDS.62 and g.215043.CDS.616 and g.215043.CDS.404 and unknown gene and g.215043.CDS.618 and unknown gene and g.215043.CDS.1569 and unknown gene and g.215043.CDS.1460 and g.215043.CDS.1483 and g.215043.CDS.1319 and unknown gene and g.215043.CDS.1813 and g.215043.CDS.347 and g.215043.CDS.1670 and g.215043.CDS.1805 and g.215043.CDS.560 and g.215043.CDS.1540 and g.215043.CDS.1125 and g.215043.CDS.83.
- -> Protein biosynthesis in the cytosol. Protein biosynthesis, encoded by g.215043.CDS.1001 and g.215043.CDS.1660 and g.215043.CDS.807 and g.215043.CDS.206 and g.215043.CDS.130 and g.215043.CDS.897 and g.215043.CDS.666 and g.215043.CDS.1261 and g.215043.CDS.629 and g.215043.CDS.1826 and g.215043.CDS.810 and g.215043.CDS.1565 and g.215043.CDS.400 and g.215043.CDS.87 and g.215043.CDS.603 and (g.215043.CDS.796 or g.215043.CDS.1391) and unknown gene and g.215043.CDS.1216 and g.215043.CDS.330 and g.215043.CDS.387 and g.215043.CDS.502 and g.215043.CDS.17 and g.215043.CDS.1215 and g.215043.CDS.904 and g.215043.CDS.1642 and unknown gene and g.215043.CDS.754 and g.215043.CDS.1612 and (g.215043.CDS.727 or g.215043.CDS.65) and g.215043.CDS.631 and g.215043.CDS.1037 and g.215043.CDS.1843 and g.215043.CDS.1944 and g.215043.CDS.107 and (g.215043.CDS.734 or g.215043.CDS.339) and g.215043.CDS.38 and g.215043.CDS.239 and g.215043.CDS.660 and g.215043.CDS.830 and g.215043.CDS.308 and g.215043.CDS.439 and g.215043.CDS.1555 and g.215043.CDS.831 and g.215043.CDS.1580 and g.215043.CDS.447 and g.215043.CDS.710 and unknown gene and g.215043.CDS.708 and g.215043.CDS.507 and g.215043.CDS.75 and g.215043.CDS.98 and g.215043.CDS.922 and g.215043.CDS.440 and g.215043.CDS.902 and g.215043.CDS.973 and g.215043.CDS.191 and g.215043.CDS.103 and g.215043.CDS.1571 and g.215043.CDS.590 and g.215043.CDS.526 and g.215043.CDS.1139 and g.215043.CDS.771 and g.215043.CDS.1095 and g.215043.CDS.912 and g.215043.CDS.136 and g.215043.CDS.680 and g.215043.CDS.960 and unknown gene and g.215043.CDS.114 and g.215043.CDS.1635 and (g.215043.CDS.1969 or g.215043.CDS.972) and g.215043.CDS.287 and g.215043.CDS.805 and g.215043.CDS.1702 and g.215043.CDS.228 and g.215043.CDS.842 and g.215043.CDS.1915.
- -> RNA transcription in the cytosol. RNA transcription, encoded by g.215043.CDS.728 and g.215043.CDS.508 and g.215043.CDS.753 and unknown gene and g.215043.CDS.737 and g.215043.CDS.142 and g.215043.CDS.1666 and unknown gene and g.215043.CDS.275 and g.215043.CDS.1668 and unknown gene and g.215043.CDS.1686 and g.215043.CDS.702.
Boundary reactions, cytosol, leaves the system: 5-Methylthio-D-ribose; Hydroquinone; L-homocysteine; KDO(2)-lipid IV(A) with laurate; teichuronic acid (GlcA + GalNac, 45 repeating unit).
Boundary reactions, cytosol, both ways: 4,5-dihydroxy-2,3-pentanedione; Produced biomass; Peptidoglycan polymer (n-1 subunits).
Boundary reactions, extracellular space, both ways: meso-2,6-Diaminoheptanedioate; 2-Demethylmenaquinone 8; 4-Aminobenzoate; L-cysteate(1-); Tyr-194 of apo-glycogenin protein (primer for glycogen synthesis); Acetate; N-acetyl-D-glucosamine; D-alanine; L-alanyl-L-aspartate; L-alanyl-L-glutamine; L-alanyl-L-glutamate; L-alanylglycine; L-alanyl-L-histidine; L-alanyl-L-leucine; L-alanyl-L-threonine; Allantoin; L-arabinose; Arbutin; L-arginine; L-asparagine; Biotin; butanesulfonate; calcium(2+); Cadmium; cellobiose; L-cysteinylglycine; Choline; Citrate; Chloride; Carbon dioxide; Co2+; cytosine; Cu2+; Cytidine; Dextrin; 2-deoxy-D-ribose; ethanesulfonate; Fe2+; Fe3+; Folate; Formate; D-Fructose; Fumarate; D-Galactose; galactitol; D-Glucosamine; D-glucose; Glycine; Glycyl-L-asparagine; Glycyl-L-aspartate; Glycerol; Glycerol 3-phosphate; Gly-Cys; Glycyl-L-glutamine; Glycyl-L-glutamate; glycogen, structure 2 (glycogenin-1,6-{7[1,4-Glc], 4[1,4-Glc]}); glycogen, structure 4 (glycogenin-1,6-{2[1,4-Glc], [1,4-Glc]}); glycogen, structure 5 (glycogenin-2[1,4-Glc]); Glycylleucine; Glycyl-L-methionine; Glycylphenylalanine; Glycylproline; Glycyl-L-tyrosine; Guanine; proton; Water; hexanesulfonate; Hg2+; Hypoxanthine; L-isoleucine; Isethionic acid; potassium; L-lactate; Lactose; L-leucine; L-lysine; Maltose; Maltohexaose; maltotriose; D-Mannose; mannotriose (beta-1,4); D-Methionine; L-methionine; L-methionyl-L-alanine; L-Methionine Sulfoxide; magnesium; Mn2+; D-Mannitol; 3-(n-Morpholino)Propanesulfonic Acid; methanesulfonate; Sodium; Nicotinate; Ammonium; Nitrate; O2; octadecanoate (n-C18:0); Lead; L-phenylalanine; Protoheme; hydrogenphosphate; Diphosphate; L-proline; Pyridoxamine; Pyridoxal; Pyridoxine; Ubiquinone-8; D-ribose; Riboflavin; Salicin; D-glucitol; D-serine; L-serine; Siroheme; sulfate; Spermidine; starch, structure 1 (1,6-{7[1,4-Glc], 4[1,4-Glc]}); starch, structure 2 (1,6-{2[1,4-Glc], [1,4-Glc]}); Stachyose; Succinate; Sucrose; sulfoacetate; Taurine; Thiamin; Trehalose; L-tryptophan; L-tyrosine; uracil; L-valine; aldehydo-D-xylose; Zinc.

Subsystem: Exchange/demand reaction